A KEGG organism pathway
Organism: Methylobacterium sp. 4-46 (Prokaryotes > Bacteria > Alphaproteobacteria > Methylobacterium)
Genes are placed on KEGG's reference pathway by orthology. The organism may not use every step.

[Genes]
* M446_0360: DNA-directed RNA polymerase, beta subunit [K03043; EC 2.7.7.6]
* M446_0359: DNA-directed RNA polymerase, beta' subunit [K03046; EC 2.7.7.6]
* M446_0329: DNA-directed RNA polymerase, alpha subunit [K03040; EC 2.7.7.6]
* M446_0030: DNA-directed RNA polymerase, omega subunit [K03060; EC 2.7.7.6]

This pathway is RNA polymerase - Methylobacterium sp. 4-46.
KEGG pathway met03020
Class: Genetic Information Processing > Transcription
